# Riboflavin metabolism - Puccinia graminis
KEGG pathway pgr00740
Organism: Puccinia graminis (Eukaryotes > Fungi > Basidiomycetes > Pucciniomycetes)
Derived from the reference map by orthology, which does not show that the pathway is active here.
Class: Metabolism > Metabolism of cofactors and vitamins

## Riboflavin biosynthesis, fungi, GTP => riboflavin/FMN/FAD (module M00911, partly present)
1) GTP => 2,5-Diamino-6-(5-phospho-D-ribosylamino)pyrimidin-4(3H)-one. GTP + 4 H2O <=> Formate + 2,5-Diamino-6-(5-phospho-D-ribosylamino)pyrimidin-4(3H)-one + 2 Orthophosphate (R00425, EC 3.5.4.25). Catalysed by GTP cyclohydrolase II: PGTG_17488, PGTG_18546.
2) 2,5-Diamino-6-(5-phospho-D-ribosylamino)pyrimidin-4(3H)-one => 2,5-Diamino-6-(5-phospho-D-ribitylamino)pyrimidin-4(3H)-one. 2,5-Diamino-6-(5-phospho-D-ribosylamino)pyrimidin-4(3H)-one + NADH + H+ <=> 2,5-Diamino-6-(5-phospho-D-ribitylamino)pyrimidin-4(3H)-one + NAD+ (R09375, EC 1.1.1.302). Catalysed by 2,5-diamino-6-(ribosylamino)-4(3H)-pyrimidinone 5'-phosphate reductase: PGTG_13526. Alternatively: 2,5-Diamino-6-(5-phospho-D-ribosylamino)pyrimidin-4(3H)-one + NADPH + H+ <=> 2,5-Diamino-6-(5-phospho-D-ribitylamino)pyrimidin-4(3H)-one + NADP+ (R09376, EC 1.1.1.302). Catalysed by 2,5-diamino-6-(ribosylamino)-4(3H)-pyrimidinone 5'-phosphate reductase: PGTG_13526.
3) 2,5-Diamino-6-(5-phospho-D-ribitylamino)pyrimidin-4(3H)-one => 5-Amino-6-(5'-phospho-D-ribitylamino)uracil. Reaction R09377. No gene is listed for this step.
4) 5-Amino-6-(5'-phospho-D-ribitylamino)uracil => 5-Amino-6-(1-D-ribitylamino)uracil. Reaction R07280. No gene is listed for this step.
5) New starting compound: D-Ribulose 5-phosphate => L-3,4-Dihydroxybutan-2-one 4-phosphate. D-Ribulose 5-phosphate <=> L-3,4-Dihydroxybutan-2-one 4-phosphate + Formate (R07281, EC 4.1.99.12). Catalysed by 3,4-dihydroxy 2-butanone 4-phosphate synthase: PGTG_07860, PGTG_20167.
6) 5-Amino-6-(1-D-ribitylamino)uracil + L-3,4-Dihydroxybutan-2-one 4-phosphate => 6,7-Dimethyl-8-(D-ribityl)lumazine. 5-Amino-6-(1-D-ribitylamino)uracil + L-3,4-Dihydroxybutan-2-one 4-phosphate <=> 6,7-Dimethyl-8-(D-ribityl)lumazine + 2 H2O + Orthophosphate (R04457, EC 2.5.1.78). Catalysed by 6,7-dimethyl-8-ribityllumazine synthase: PGTG_11241.
7) 6,7-Dimethyl-8-(D-ribityl)lumazine => Riboflavin. 2 6,7-Dimethyl-8-(D-ribityl)lumazine <=> Riboflavin + 5-Amino-6-(1-D-ribitylamino)uracil (R00066, EC 2.5.1.9). Catalysed by riboflavin synthase: PGTG_12133.
8) Riboflavin => FMN. ATP + Riboflavin <=> ADP + FMN (R00549, EC 2.7.1.26). Catalysed by riboflavin kinase: PGTG_11295.
9) FMN => FAD. ATP + FMN <=> Diphosphate + FAD (R00161, EC 2.7.7.2). Catalysed by FAD synthetase: PGTG_08982, PGTG_13875.

## Further reactions
* FMN => Riboflavin. FMN + H2O <=> Riboflavin + Orthophosphate (R00548, EC 3.1.3.2). Catalysed by low molecular weight phosphotyrosine protein phosphatase: PGTG_10493.
* Dimethylallyl diphosphate => Dimethylallyl phosphate. Dimethylallyl diphosphate + H2O <=> Dimethylallyl phosphate + Orthophosphate (R12896, EC 3.6.1.-). Catalysed by ADP-ribose diphosphatase: PGTG_14746, PGTG_17110.
